Protein neddylation in Sipha flava

Class: Protein modification. Proteins placed by automatic annotation (unreviewed entries).

Other members. Genes: LOC112679712 (A0A8B8F422), LOC112680845 (A0A8B8F885), LOC112690676 (A0A8B8GD46)
